A pathway in Mus musculus.

How the pathway is wired:
- Kaposi sarcoma herpesvirus miR-K12-12 -> (Tlr7, Tlr8)
- (MIRLET7E, MIR146A, Mirlet7i, Mir146b, MIR223) -| Tlr4
- LPS binds Tlr4
- MIR758 -| Tlr7
- (Mir146b, MIR149, Mir200b, Mir200c, MIR203A, Mir203) -| Myd88
- Myd88 -> (Map3k7, Irak1, Irak4, Traf6, Tab2, Tab1)
- Myd88 -> (Irak1, Irak4, Traf6)
- (Map3k7, Irak1, Irak4, Traf6, Tab2, Tab1) -> Ikbkg:Chuk:Ikbkb complex
- Myd88 -> (Irak1, Irak4, Traf6, Traf3)
- Myd88 -> Irf7
- Irf7 -> [Inflammatory Response]
- [Inflammatory Response] -> Neutrophil Infiltration/activation (promoted by (Il1a, CXCL8, Ccl3, Ccl4))
- Neutrophil Infiltration/activation -> Endothelial Permeability (promoted by (HSP70, Icam1, Vcam1, Elane, Lcn2))
- Endothelial Permeability -> Tissue injury
- Tissue injury -> Multiple Organ Failure (promoted by (sFAS, HSP70, Gzme, sFASL))
- (MIR146A, Mir146b) -| Irak1
- (MIR146A, Mir146b) -| Traf6
- Traf6 -> Irf5
- Irf5 -> [Inflammatory Response]
- Traf6 -> Irf1
- Irf1 -> [Inflammatory Response]
- MIR155HG -| Tab2
- Tab1 -> MAP3Ks
- MAP3Ks -> Mapk14
- MAP3Ks -> Mapk8
- Mapk14 -> [Inflammatory Response]
- Mapk8 -> [Inflammatory Response]
- (MIR15, MIR223, MIR16-1, Mir16-2) -| Chuk
- (Mir199a-1, Mir199a-2) -| Ikbkb
- Mir126a -| Nfkbia
- Nfkbia:Rela:Nfkb2:Relb:Rel:Nfkb1 complex => Nfkbia {P} + Rela:Nfkb2:Relb:Rel:Nfkb1 complex (catalysed by Ikbkg:Chuk:Ikbkb complex)
- Nfkbia {P} -> Degradation
- Mir9-1 -| Nfkb1
- Rela:Nfkb2:Relb:Rel:Nfkb1 complex drives transcription or translation of Tnf [nucleus] (dashed line)
- Tnf [nucleus] -> Tnf
- Tnf -> [Inflammatory Response]
- Tnf -> Intravascular coagulation; NO-induced Vasodilation-Hypotension; COX2-induced Hypotension
- Intravascular coagulation; NO-induced Vasodilation-Hypotension; COX2-induced Hypotension -> Tissue Hypo-perfusion (Hypoxia)
- Tissue Hypo-perfusion (Hypoxia) -> Tissue injury
- (MIR16-1, Mir16-2, Mir19a, Mir125b-1, MIR125B2, Mir155, Mir187, Mir122) -| Tnf
- (Mir145a, Mir155) -> Tnf [nucleus]
- (Mir21a, Mir29a) -> Tnf [nucleus]
- (Mir21a, Mir29a) -> Il6 [nucleus]
- Il6 [nucleus] => Il6
- (Mirlet7i, MIR146A, Mir187) -| Il6
- (MIR16-1, Mir16-2, MIR106A, Mir106b, MIR4461, Mir29a) -| Il10
- Il10 [nucleus] -> Il10

Members (62): Tlr4, Tlr7, Map3k7, Irak1, Il1a, Myd88, MIRLET7E, Icam1, Mirlet7i, Mir146b, Mir223, Irak4, Traf6, Tab2, Tab1, Mir155hg, Ikbkg, Chuk, Ikbkb, Mir16-1, Mir16-2, Mir199a-1, Mir199a-2, Mir126a, Mir9-1, Traf3, Tlr8, Mir149, Mir200b, Mir200c, Mir203, Mir758, Mapk14, Mapk8, Irf5, Irf1, Irf7, Nfkbia, Rela, Nfkb2, Relb, Rel, Nfkb1, Ccl3, Ccl4, Vcam1, Elane, Lcn2, Gzme, Il6, Mir21a, Mir29a, Mir145a, Mir155, Tnf, Il10, Mir106a, Mir106b, Mir19a, Mir125b-1, Mir187, Mir122

Compounds: LPS

Pathway name: miRNAs involvement in the immune response in sepsis
Mus musculus pathway, WikiPathways WP4329
This pathway was inferred from Homo sapiens pathway WP4329.gpml (WP4329_r123505) with a 82.0% conversion rate.
Classified as: nuclear factor kappa B signaling pathway; immune response pathway

Involvement of cellular miRNAs in the signaling pathway of the immune response in sepsis. Cellular immune miRNAs target important components of the NF-κB signaling pathway at different levels regulating the inflammatory response in the pathogenesis of sepsis. Lower part of the figure illustrates the pathophysiological events in sepsis that lead to tissue injury and subsequent multiple organs failure.

Linked pathways: Inflammatory Response
Diagram labels: Nucleus; Pro-inflammatory cytokines; Anti-inflammatory cytokines
Notes on components:
- Nfkbia: IkB Not Specified
- Nfkbia {P}: IkB Not Specified
References:
- Giza DE et al. (2016) Cellular and viral microRNAs in sepsis: mechanisms of action and clinical applications. Cell Death Differ. PMID 27740627